Lysine metabolism in Aspergillus oryzae
Subsystem of iWV1314 (panAsp-GEM), a genome-scale metabolic model of Aspergillus oryzae. It holds 17 reactions and 16 genes.

- homocitrate ⇌ but-1-ene-1,2,4-tricarboxylate in the mitochondrion. Methylcitrate dehydratase (EC 4.2.1.79), encoded by AO090701000175.
- but-1-ene-1,2,4-tricarboxylate ⇌ homoisocitrate in the mitochondrion. Homoaconitase (EC 4.2.1.36), encoded by AO090701000041.
- homoisocitrate + NAD(+) ⇌ 2-oxoadipate + CO2 + NADH in the cytosol. Homoisocitrate dehydrogenase (EC 1.1.1.87), encoded by AO090005001561.
- 2-oxoadipate + L-glutamate ⇌ 2-oxoglutarate + L-2-aminoadipate in the cytosol. 2-aminoadipate transaminase (EC 2.6.1.39), encoded by AO090026000563.
- acetyl-CoA + 2-oxoglutarate + H2O → CoA + homocitrate in the cytosol. Homocitrate synthase (EC 2.3.3.14), encoded by AO090003001165.
- homocitrate ⇌ but-1-ene-1,2,4-tricarboxylate in the cytosol. Methylcitrate dehydratase (EC 4.2.1.79), encoded by AO090701000175.
- homocitrate ⇌ but-1-ene-1,2,4-tricarboxylate in the cytosol. Methylcitrate dehydratase (EC 4.2.1.79), encoded by AO090010000161.
- acetyl-CoA + 2-oxoglutarate + H2O → CoA + homocitrate in the cytosol. Homocitrate synthase (EC 2.3.3.14), encoded by AO090124000027.
- 2-oxoadipate + L-glutamate ⇌ 2-oxoglutarate + L-2-aminoadipate in the cytosol. 2-aminoadipate transaminase (EC 2.6.1.39), encoded by AO090011000361.
- NAD(+) + L-saccharopine ⇌ 2-oxoglutarate + L-lysine + NADH in the cytosol. Saccharopine dehydrogenase (NAD+, L-lysine forming) (EC 1.5.1.7), encoded by AO090003000728.
- NAD(+) + L-saccharopine ⇌ 2-oxoglutarate + L-lysine + NADH in the cytosol. Saccharopine dehydrogenase (NAD+, L-lysine forming) (EC 1.5.1.7), encoded by AO090003000729.
- NAD(+) + L-saccharopine ⇌ 2-oxoglutarate + L-lysine + NADH in the cytosol. Saccharopine dehydrogenase (NAD+, L-lysine forming) (EC 1.5.1.7), encoded by AO090001000233.
- ATP + L-lysine + transfer RNA → AMP + L-lysyl-tRNA(Lys) + diphosphate in the cytosol. Lysyl-tRNA synthetase (EC 6.1.1.6), encoded by AO090003000186.
- ATP + L-lysine + transfer RNA → AMP + L-lysyl-tRNA(Lys) + diphosphate in the cytosol. Lysyl-tRNA synthetase (EC 6.1.1.6), encoded by AO090003000867.
- L-2-aminoadipate + ATP + NADPH → L-2-aminoadipate 6-semialdehyde + AMP + diphosphate + NADP(+) in the cytosol. Alpha-aminoadipate reductase (EC 1.2.1.31), encoded by AO090003001097.
- L-2-aminoadipate 6-semialdehyde + L-glutamate + NADPH ⇌ L-saccharopine + NADP(+) in the cytosol. Saccharopine dehydrogenase (NADP, L-glutamate-forming) (EC 1.5.1.10), encoded by AO090003001086.
- L-aspartate 4-semialdehyde + pyruvate → (S)-2,3-dihydrodipicolinate + 2 H2O in the cytosol. Dihydrodipicolinate synthase (EC 4.2.1.52), encoded by AO090003001442.